Lipoic acid metabolism - Pandoraea pulmonicola
KEGG pathway ppul00785
Organism: Pandoraea pulmonicola (Prokaryotes > Bacteria > Betaproteobacteria > Pandoraea)
Projected from a reference pathway through KEGG orthologs, so not all of it need apply to this organism.
Class: Metabolism > Metabolism of cofactors and vitamins

Pyruvate oxidation, pyruvate => acetyl-CoA (module M00307, complete in this genome)
Step 1: Pyruvate + Thiamin diphosphate => 2-(alpha-Hydroxyethyl)thiamine diphosphate. Pyruvate + Thiamin diphosphate <=> 2-(alpha-Hydroxyethyl)thiamine diphosphate + CO2 (R00014, EC 1.2.4.1). Catalysed by pyruvate dehydrogenase E1 component: RO07_18745, RO07_18355.
Step 2: 2-(alpha-Hydroxyethyl)thiamine diphosphate + Enzyme N6-(lipoyl)lysine <=> [Dihydrolipoyllysine-residue acetyltransferase] S-acetyldihydrolipoyllysine + Thiamin diphosphate (R03270, EC 1.2.4.1). Catalysed by pyruvate dehydrogenase E1 component: RO07_18745, RO07_18355.
Step 3: [Dihydrolipoyllysine-residue acetyltransferase] S-acetyldihydrolipoyllysine => Acetyl-CoA + Enzyme N6-(dihydrolipoyl)lysine. Acetyl-CoA + Enzyme N6-(dihydrolipoyl)lysine <=> CoA + [Dihydrolipoyllysine-residue acetyltransferase] S-acetyldihydrolipoyllysine (R02569, EC 2.3.1.12). Catalysed by pyruvate dehydrogenase E2 component (dihydrolipoyllysine-residue acetyltransferase): RO07_18750.
- Alternative to steps 1-3: Pyruvate => Acetyl-CoA. Pyruvate + CoA + NAD+ <=> Acetyl-CoA + CO2 + NADH + H+ (R00209, EC 1.2.1.104). Catalysed by pyruvate dehydrogenase E1 component: RO07_18745, RO07_18355; dihydrolipoyl dehydrogenase: RO07_18760, RO07_23105; pyruvate dehydrogenase E2 component (dihydrolipoyllysine-residue acetyltransferase): RO07_18750.
Step 4: Enzyme N6-(dihydrolipoyl)lysine <=> Enzyme N6-(lipoyl)lysine. Enzyme N6-(dihydrolipoyl)lysine + NAD+ <=> Enzyme N6-(lipoyl)lysine + NADH + H+ (R07618, EC 1.8.1.4). Catalysed by dihydrolipoyl dehydrogenase: RO07_18760, RO07_23105.

Lipoic acid biosynthesis, plants and bacteria, octanoyl-ACP => dihydrolipoyl-E2/H (module M00881, complete in this genome)
Step 1: Octanoyl-[acp] => [Lipoyl-carrier protein E2]-N6-octanoyl-L-lysine. Octanoyl-[acp] + Lipoyl-carrier protein E2 <=> [Lipoyl-carrier protein E2]-N6-octanoyl-L-lysine + Acyl-carrier protein (R12427, EC 2.3.1.181). Catalysed by lipoyl(octanoyl) transferase: RO07_10785.
Step 2: [Lipoyl-carrier protein E2]-N6-octanoyl-L-lysine => Enzyme N6-(dihydrolipoyl)lysine. [Lipoyl-carrier protein E2]-N6-octanoyl-L-lysine + [Fe-S] cluster scaffold protein carrying a [4Fe-4S]2+ cluster + 2 S-Adenosyl-L-methionine + 2 Reduced [2Fe-2S] ferredoxin + 8 H+ <=> Enzyme N6-(dihydrolipoyl)lysine + [Fe-S] cluster scaffold protein + 2 Hydrogen sulfide + 4 Fe2+ + 2 L-Methionine + 2 5'-Deoxyadenosine + 2 Oxidized [2Fe-2S] ferredoxin (R12423, EC 2.8.1.8). Catalysed by lipoyl synthase: RO07_10790.
Step 3: From the substrate of step 1: Octanoyl-[acp] => [Glycine cleavage system H]-N6-octanoyl-L-lysine. Octanoyl-[acp] + Glycine cleavage system H <=> [Glycine cleavage system H]-N6-octanoyl-L-lysine + Acyl-carrier protein (R12428, EC 2.3.1.181). Catalysed by lipoyl(octanoyl) transferase: RO07_10785.
Step 4: [Glycine cleavage system H]-N6-octanoyl-L-lysine => Dihydrolipoylprotein. [Glycine cleavage system H]-N6-octanoyl-L-lysine + [Fe-S] cluster scaffold protein carrying a [4Fe-4S]2+ cluster + 2 S-Adenosyl-L-methionine + 2 Reduced [2Fe-2S] ferredoxin + 8 H+ <=> Dihydrolipoylprotein + [Fe-S] cluster scaffold protein + 2 Hydrogen sulfide + 4 Fe2+ + 2 L-Methionine + 2 5'-Deoxyadenosine + 2 Oxidized [2Fe-2S] ferredoxin (R12424, EC 2.8.1.8). Catalysed by lipoyl synthase: RO07_10790.

Glycine cleavage system (module M00621, complete in this genome)
Step 1: Glycine + Lipoylprotein <=> [Protein]-S8-aminomethyldihydrolipoyllysine + CO2 (R03425, EC 1.4.4.2). Catalysed by glycine cleavage system P protein (glycine dehydrogenase): RO07_07675.
Step 2: [Protein]-S8-aminomethyldihydrolipoyllysine + Tetrahydrofolate <=> Dihydrolipoylprotein + 5,10-Methylenetetrahydrofolate + Ammonia (R04125, EC 2.1.2.10). Catalysed by glycine cleavage system T protein (aminomethyltransferase): RO07_07685.
Step 3: Dihydrolipoylprotein <=> Lipoylprotein. Dihydrolipoylprotein + NAD+ <=> Lipoylprotein + NADH + H+ (R03815, EC 1.8.1.4). Catalysed by dihydrolipoyl dehydrogenase: RO07_18760, RO07_23105.
Step 4: From the substrate of step 2: Glycine + Tetrahydrofolate => Ammonia + 5,10-Methylenetetrahydrofolate. Glycine + Tetrahydrofolate + NAD+ <=> 5,10-Methylenetetrahydrofolate + Ammonia + CO2 + NADH + H+ (R01221, EC 1.4.1.27). Catalysed by glycine cleavage system P protein (glycine dehydrogenase): RO07_07675; dihydrolipoyl dehydrogenase: RO07_18760, RO07_23105; glycine cleavage system T protein (aminomethyltransferase): RO07_07685; glycine cleavage system H protein: RO07_07680.

Further reactions
- 2-Oxoglutarate + Thiamin diphosphate => 3-Carboxy-1-hydroxypropyl-ThPP. 2-Oxoglutarate + Thiamin diphosphate <=> 3-Carboxy-1-hydroxypropyl-ThPP + CO2 (R00621, EC 1.2.4.2). Catalysed by 2-oxoglutarate dehydrogenase E1 component: RO07_23115.
- 3-Carboxy-1-hydroxypropyl-ThPP + Enzyme N6-(lipoyl)lysine <=> [Dihydrolipoyllysine-residue succinyltransferase] S-succinyldihydrolipoyllysine + Thiamin diphosphate (R03316, EC 1.2.4.2). Catalysed by 2-oxoglutarate dehydrogenase E1 component: RO07_23115.
- [Dihydrolipoyllysine-residue succinyltransferase] S-glutaryldihydrolipoyllysine => Enzyme N6-(dihydrolipoyl)lysine + Glutaryl-CoA. Glutaryl-CoA + Enzyme N6-(dihydrolipoyl)lysine <=> CoA + [Dihydrolipoyllysine-residue succinyltransferase] S-glutaryldihydrolipoyllysine (R02571, EC 2.3.1.61). Catalysed by 2-oxoglutarate dehydrogenase E2 component (dihydrolipoamide succinyltransferase): RO07_23110.
- [Dihydrolipoyllysine-residue succinyltransferase] S-succinyldihydrolipoyllysine => Succinyl-CoA + Enzyme N6-(dihydrolipoyl)lysine. Succinyl-CoA + Enzyme N6-(dihydrolipoyl)lysine <=> CoA + [Dihydrolipoyllysine-residue succinyltransferase] S-succinyldihydrolipoyllysine (R02570, EC 2.3.1.61). Catalysed by 2-oxoglutarate dehydrogenase E2 component (dihydrolipoamide succinyltransferase): RO07_23110.

Modules complete in this genome
- Glycine cleavage system (M00621)
- Pyruvate oxidation, pyruvate => acetyl-CoA (M00307)
- Lipoic acid biosynthesis, plants and bacteria, octanoyl-ACP => dihydrolipoyl-E2/H (M00881)
